A KEGG organism pathway
Organism: Bradyrhizobium quebecense (Prokaryotes > Bacteria > Alphaproteobacteria > Bradyrhizobium)
The steps and any description are KEGG's general ones. This genome's genes are matched to them by orthology.

Genes:
* cysE (J4P68_0004580): serine O-acetyltransferase [K00640; EC 2.3.1.30]
* J4P68_0013145: serine acetyltransferase [K00640; EC 2.3.1.30]

This pathway is Exopolysaccharide biosynthesis - Bradyrhizobium quebecense.
KEGG pathway bqb00543
Class: Metabolism > Glycan biosynthesis and metabolism
